Hypericibacter-adhaerens (paromita98/RECONSTRUCTION-OF-GENOME-SCALE-METABOLIC-MODEL): 6-hydroxymethyl-dihydropterin diphosphate biosynthesis IV (Plasmodium)
Organism: Hypericibacter adhaerens
5 reactions and 1 gene.

- H2O + GTP → 2 H+ + Formate + 7,8-Dihydroneopterin 3'-triphosphate in the cytosol. GTP 7,8-8,9-dihydrolase (EC 3.5.4.16), encoded by NZ_CP042582_1_687850_687293.
- H2O + Formamidopyrimidine nucleoside triphosphate ⇌ H+ + Formate + 2,5-Diaminopyrimidine nucleoside triphosphate in the cytosol. formamidopyrimidine nucleoside triphosphate amidohydrolase (EC 3.5.4.16), encoded by NZ_CP042582_1_687850_687293.
- 2,5-Diaminopyrimidine nucleoside triphosphate ⇌ 2,5-Diamino-6-(5'-triphosphoryl-3',4'-trihydroxy-2'-oxopentyl)- amino-4-oxopyrimidine in the cytosol. 2,5-Diaminopyrimidine nucleoside triphosphate mutase (EC 3.5.4.16), encoded by NZ_CP042582_1_687850_687293.
- 2,5-Diamino-6-(5'-triphosphoryl-3',4'-trihydroxy-2'-oxopentyl)- amino-4-oxopyrimidine → H2O + 7,8-Dihydroneopterin 3'-triphosphate in the cytosol. 2-Amino-4-hydroxy-6-(erythro-1,2,3-trihydroxypropyl) dihydropteridine triphosphate hydrolase (EC 3.5.4.16), encoded by NZ_CP042582_1_687850_687293.
- H2O + GTP → H+ + Formamidopyrimidine nucleoside triphosphate in the cytosol. GTP 8,9-hydrolase (EC 3.5.4.16), encoded by NZ_CP042582_1_687850_687293.